Tyrosine metabolism - Capnocytophaga sputigena
KEGG pathway cspu00350
Organism: Capnocytophaga sputigena (Prokaryotes > Bacteria > Bacteroidota > Capnocytophaga)
Genes are placed on KEGG's reference pathway by orthology. The organism may not use every step.
Only part of this genome's gene assignments is listed here.
Class: Metabolism > Amino acid metabolism

## Reactions
- L-Tyrosine <=> 3-(4-Hydroxyphenyl)pyruvate. L-Tyrosine + 2-Oxoglutarate <=> 3-(4-Hydroxyphenyl)pyruvate + L-Glutamate (R00734, EC 2.6.1.1). Catalysed by aspartate aminotransferase: CGC55_01430, CGC55_13320.
